EMBL GEMs Actinomyces dentalis DSM 19115: Putative Transporters
Organism: Actinomyces dentalis DSM 19115
3 reactions and 2 genes.
The model file names no subsystems; reactions are grouped by the subsystem or pathway that their identifiers have in BiGG, VMH, KEGG or MetaCyc, so a group may be only a fragment of its pathway.

reaction | equation | compartment | EC | gene rule | PMID
D-glucarate transport via proton symport, reversible | D-Glucarate [extracellular space] + H+ [extracellular space] ⇌ D-Glucarate [cytosol] + H+ [cytosol] | several | - | WP_084779281.1 | -
3-hydroxycinnamic acid transport via proton symport, reversible | 3-hydroxycinnamic acid [extracellular space] + H+ [extracellular space] ⇌ 3-hydroxycinnamic acid [cytosol] + H+ [cytosol] | several | - | G446_RS15125 | -
3-(3-hydroxyphenyl)propionate transport via proton symport, reversible | 3-(3-hydroxy-phenyl)propionate [extracellular space] + H+ [extracellular space] ⇌ 3-(3-hydroxy-phenyl)propionate [cytosol] + H+ [cytosol] | several | - | G446_RS15125 | -

Genes: WP_084779281.1, G446_RS15125